AGORA2 Dorea longicatena ERR1204063: Vitamin B12 metabolism
Organism: Dorea longicatena ERR1204063
22 reactions and 13 genes.

1. Cobinamide adenyltransferase, EC 2.5.1.17
   ATP + Cobinamide + H+ <=> Adenosyl cobinamide + triphosphate(5-)  (cytosol)
   Genes: ERR1204063.contigs.RAST.CDS.873

2. Adenosyl cobinamide kinase, EC 2.7.1.156
   Adenosyl cobinamide + ATP => Adenosyl cobinamide phosphate + ADP + H+  (cytosol)
   Genes: ERR1204063.contigs.RAST.CDS.2111

3. Adenosyl cobinamide phosphate guanyltransferase, EC 2.7.1.156
   Adenosyl cobinamide phosphate + GTP + H+ => Adenosine-GDP-cobinamide + Diphosphate  (cytosol)
   Genes: ERR1204063.contigs.RAST.CDS.2111

4. Adenosylcobalamin 5-phosphate synthase, EC 3.1.3.73
   Adenosine-GDP-cobinamide + N1-(alpha-D-ribosyl)-5,6-dimethylbenzimidazole => Adenosylcobalamin + GMP + H+  (cytosol)
   Genes: ERR1204063.contigs.RAST.CDS.2112

5. Adenosyl cobinamide kinase (GTP), EC 2.7.1.156
   Adenosyl cobinamide + GTP => Adenosyl cobinamide phosphate + GDP + H+  (cytosol)
   Genes: ERR1204063.contigs.RAST.CDS.2111

6. precorrin-8X methylmutase, EC 5.4.1.2
   cobalt-precorrin 8 <=> Cobyrinate  (cytosol)
   Genes: ERR1204063.contigs.RAST.CDS.2119

7. Oxygen Independent coproporphyrinogen-III oxidase, EC 1.3.99.22
   2 S-Adenosyl-L-methionine + Coproporphyrinogen III => 2 CO2 + 2 5-Deoxyadenosine + 2 L-methionine + Protoporphyrinogen IX  (cytosol)

8. cob(I)yrinic acid a,c-diamide adenosyltransferase, EC 2.5.1.17
   ATP + Cob(I)yrinate a,c diamide + H+ => Adenosyl cobyrinate diamide + triphosphate(5-)  (cytosol)
   Genes: ERR1204063.contigs.RAST.CDS.873

9. adenosylcobyric acid synthase (glutamine-hydrolysing), EC 6.3.5.10
   Adenosyl cobyrinate diamide + 4 ATP + 4 L-glutamine + 4 H2O => adenosyl-cobyric acid + 4 ADP + 4 L-glutamate + 4 H+ + 4 phosphate  (cytosol)
   Genes: ERR1204063.contigs.RAST.CDS.2118

10. adenosylcobinamide-phosphate synthase, EC 6.3.1.10
   adenosyl-cobyric acid + 1-Aminopropan-2-ol + ATP => Adenosyl cobinamide + ADP + H+ + phosphate  (cytosol)
   Genes: ERR1204063.contigs.RAST.CDS.2115

11. adenosylcobinamide-phosphate synthase, EC 6.3.1.10
   adenosyl-cobyric acid + D-1-Aminopropan-2-ol O-phosphate + ATP => Adenosyl cobinamide phosphate + ADP + H+ + phosphate  (cytosol)
   Genes: ERR1204063.contigs.RAST.CDS.2115

12. precorrin-3B C17-methyltransferase, EC 2.1.1.131
   S-Adenosyl-L-methionine + Precorrin 3B => S-Adenosyl-L-homocysteine + 3 H+ + Precorrin 4  (cytosol)
   Genes: ERR1204063.contigs.RAST.CDS.2107

13. precorrin-4 C11-methyltransferase, EC 2.1.1.133
   S-Adenosyl-L-methionine + Precorrin 4 => S-Adenosyl-L-homocysteine + H+ + Precorrin 5  (cytosol)
   Genes: ERR1204063.contigs.RAST.CDS.2105

14. precorrin-2 C20-methyltransferase, EC 2.1.1.130
   S-Adenosyl-L-methionine + dihydrosirohydrochlorin => S-Adenosyl-L-homocysteine + H+ + Precorrin 3 A  (cytosol)
   Genes: ERR1204063.contigs.RAST.CDS.2152

15. precorrin-8X methylmutase, EC 5.4.1.2
   H+ + Precorrin 8 => Hydrogenobyrinate  (cytosol)
   Genes: ERR1204063.contigs.RAST.CDS.2119

16. alpha-ribazole 5-phosphate phosphatase, EC 3.1.3.-
   N1-(5-Phospho-alpha-D-ribosyl)-5,6-dimethylbenzimidazole + H2O => phosphate + N1-(alpha-D-ribosyl)-5,6-dimethylbenzimidazole  (cytosol)
   Genes: ERR1204063.contigs.RAST.CDS.2114

17. sirohydrochlorin cobaltochelatase, irreversible, EC 4.99.1.3
   Co2+ + sirohydrochlorin => cobalt-precorrin 2 + H+  (cytosol)
   Genes: ERR1204063.contigs.RAST.CDS.1923 or ERR1204063.contigs.RAST.CDS.1924

18. precorrin-2 C20-methyltransferase, EC 2.1.1.130
   S-Adenosyl-L-methionine + cobalt-precorrin 2 => S-Adenosyl-L-homocysteine + cobalt-precorrin 3 + H+  (cytosol)
   Genes: ERR1204063.contigs.RAST.CDS.2152

19. precorrin-3B C17-methyltransferase, EC 2.1.1.131
   S-Adenosyl-L-methionine + cobalt-precorrin 3 => S-Adenosyl-L-homocysteine + cobalt-precorrin 4  (cytosol)
   Genes: ERR1204063.contigs.RAST.CDS.2107

20. precorrin-4 C11-methyltransferase, EC 2.1.1.133
   S-Adenosyl-L-methionine + cobalt-precorrin 4 => S-Adenosyl-L-homocysteine + cobalt-precorrin 5 + H+  (cytosol)
   Genes: ERR1204063.contigs.RAST.CDS.2105

21. sirohydrochlorin ferrochelatase, EC 2.1.1.107, 1.3.1.76, 4.99.1.4
   Fe2+ + sirohydrochlorin => 3 H+ + Siroheme  (cytosol)
   Genes: ERR1204063.contigs.RAST.CDS.1924

22. threonine-phosphate decarboxylase, EC 4.1.1.81
   H+ + L-Threonine O-3-phosphate => D-1-Aminopropan-2-ol O-phosphate + CO2  (cytosol)
   Genes: ERR1204063.contigs.RAST.CDS.2117